Butanoate metabolism - Brachyspira intermedia
KEGG pathway bip00650
Organism: Brachyspira intermedia (Prokaryotes > Bacteria > Spirochaetota > Brachyspira)
Projected from a reference pathway through KEGG orthologs, so not all of it need apply to this organism.
Class: Metabolism > Carbohydrate metabolism

## Reactions
  Acetyl-CoA <=> Acetoacetyl-CoA. 2 Acetyl-CoA <=> CoA + Acetoacetyl-CoA (R00238, EC 2.3.1.9). Catalysed by acetyl-CoA C-acetyltransferase: Bint_2876, Bint_1891.
  Acetone <=> Propan-2-ol. Acetone + NADPH + H+ <=> Propan-2-ol + NADP+ (R01550, EC 1.1.1.80). Catalysed by isopropanol dehydrogenase (NADP+): tdh (Bint_0150).
  Propan-2-ol <=> Acetone. Propan-2-ol + NAD+ <=> Acetone + NADH + H+ (R10703, EC 1.1.1.-). Catalysed by alcohol dehydrogenase: Bint_1216.
  Pyruvate => (S)-2-Acetolactate. (S)-2-Acetolactate + CO2 <=> 2 Pyruvate (R00226, EC 2.2.1.6). Catalysed by acetolactate synthase I/II/III large subunit: Bint_2080, Bint_1447; acetolactate synthase I/III small subunit: Bint_2079.
  Pyruvate => Acetyl-CoA. 2 Reduced ferredoxin + Acetyl-CoA + CO2 + 2 H+ <=> 2 Oxidized ferredoxin + Pyruvate + CoA (R01196, EC 1.2.7.1, 1.2.7.11). Catalysed by pyruvate ferredoxin oxidoreductase alpha subunit: porA (Bint_2763); pyruvate ferredoxin oxidoreductase gamma subunit: porG (Bint_2764); 2-oxoglutarate/2-oxoacid ferredoxin oxidoreductase subunit alpha: porA6 (Bint_2758); 2-oxoglutarate/2-oxoacid ferredoxin oxidoreductase subunit beta: Bint_2757.
  Butanoyl-CoA => Crotonoyl-CoA. Butanoyl-CoA + FAD <=> FADH2 + Crotonoyl-CoA (R01175, EC 1.3.8.1). Catalysed by butyryl-CoA dehydrogenase: acaD (Bint_2792).
  Crotonoyl-CoA => Butanoyl-CoA. Butanoyl-CoA + NAD+ <=> Crotonoyl-CoA + NADH + H+ (R01171, EC 1.3.1.44). Catalysed by enoyl-[acyl-carrier protein] reductase / trans-2-enoyl-CoA reductase (NAD+): Bint_2694.
  Crotonoyl-CoA <=> (S)-3-Hydroxybutanoyl-CoA. (S)-3-Hydroxybutanoyl-CoA <=> Crotonoyl-CoA + H2O (R03026, EC 4.2.1.150). Catalysed by short-chain-enoyl-CoA hydratase: crt (Bint_1890).
  (S)-3-Hydroxybutanoyl-CoA <=> Acetoacetyl-CoA. (S)-3-Hydroxybutanoyl-CoA + NADP+ <=> Acetoacetyl-CoA + NADPH + H+ (R01976, EC 1.1.1.157). Catalysed by 3-hydroxybutyryl-CoA dehydrogenase: Bint_1889.
  (R)-3-Hydroxybutanoyl-CoA <=> Crotonoyl-CoA. (R)-3-Hydroxybutanoyl-CoA <=> Crotonoyl-CoA + H2O (R03027, EC 4.2.1.55). Catalysed by 3-hydroxybutyryl-CoA dehydratase: Bint_2793.
  Glutaconyl-1-CoA => Crotonoyl-CoA. Glutaconyl-1-CoA <=> Crotonoyl-CoA + CO2 (R03028, EC 1.3.8.6, 7.2.4.5). Catalysed by carboxybiotin decarboxylase: oadB (Bint_2655), Bint_1369; glutaconyl-CoA/methylmalonyl-CoA decarboxylase subunit gamma: accB (Bint_2656); glutaconyl-CoA/methylmalonyl-CoA decarboxylase subunit delta: Bint_2657.
